Organism: Cnemophilus loriae. Proteins placed by automatic annotation (unreviewed entries).

Sub-pathway: L-homocysteine from S-adenosyl-L-homocysteine
Step 1 of 1: adenosylhomocysteinase (EC 3.13.2.1). Genes: Ahcyl1 (CNELOR_R14119, A0A7K8A8M1), Ahcyl2 (CNELOR_R06774, A0A7K8B284), Ahcyb (CNELOR_R14547, A0A7K8BCL5)
  S-adenosyl-L-homocysteine + H2O = L-homocysteine + adenosine [RHEA:21708]

Pathway: L-homocysteine biosynthesis (amino-acid biosynthesis) in Cnemophilus loriae.
